Thiamine diphosphate biosynthesis in Mycoplasmopsis edwardii

Class: Cofactor biosynthesis. Proteins placed by automatic annotation (unreviewed entries).

Member: tRNA uracil 4-sulfurtransferase (EC 2.8.1.4). Genes: MCYN0240 (NCTC10132_00102, A0A3B0PHQ4)
  [ThiI sulfur-carrier protein]-S-sulfanyl-L-cysteine + a uridine in tRNA + 2 reduced [2Fe-2S]-[ferredoxin] + ATP + H(+) = [ThiI sulfur-carrier protein]-L-cysteine + a 4-thiouridine in tRNA + 2 oxidized [2Fe-2S]-[ferredoxin] + AMP + diphosphate [RHEA:24176]
  [ThiS sulfur-carrier protein]-C-terminal Gly-Gly-AMP + S-sulfanyl-L-cysteinyl-[cysteine desulfurase] + AH2 = [ThiS sulfur-carrier protein]-C-terminal-Gly-aminoethanethioate + L-cysteinyl-[cysteine desulfurase] + A + AMP + 2 H(+) [RHEA:43340]
